inosine-5'-phosphate biosynthesis II in Schizocladia ischiensis
Subsystem of phaeogem Schizocladia ischiensis, a genome-scale metabolic model of Schizocladia ischiensis. It holds 5 reactions and 7 genes.

1. 1-(5-Phospho-D-ribosyl)-5-amino-4-imidazolecarboxylate carboxy-lyase (AIRCARBOXY-RXN)
   5-amino-1-(5-phospho-D-ribosyl)imidazole-4-carboxylate + 2 H+ ⇌ 5-amino-1-(5-phospho-β-D-ribosyl)imidazole + CO2  (cytosol)
   Genes: S_ischiensis_contig20_6080_1

2. IMP 1,2-hydrolase (decyclizing) (IMPCYCLOHYDROLASE-RXN)
   IMP + H2O ⇌ 5-formamido-1-(5-phospho-D-ribosyl)-imidazole-4-carboxamide  (cytosol)
   Genes: S_ischiensis_contig71_18538_1

3. 10-Formyltetrahydrofolate:5'-phosphoribosyl-5-amino-4- (AICARTRANSFORM-RXN)
   an N10-formyltetrahydrofolate + 5-amino-1-(5-phospho-D-ribosyl)imidazole-4-carboxamide ⇌ a tetrahydrofolate + 5-formamido-1-(5-phospho-D-ribosyl)-imidazole-4-carboxamide  (cytosol)
   Genes: S_ischiensis_contig71_18538_1

4. 1-(5-Phosphoribosyl)-5-amino-4-carboxyimidazole:L-aspartate ligase (SAICARSYN-RXN)
   ATP + 5-amino-1-(5-phospho-D-ribosyl)imidazole-4-carboxylate + L-aspartate → H+ + ADP + phosphate + 5'-phosphoribosyl-4-(N-succinocarboxamide)-5-aminoimidazole  (cytosol)
   Genes: (S_ischiensis_contig52_15029_1) or (S_ischiensis_contig20_6080_1) or (S_ischiensis_contig40_12325_1)

5. 1-(5'-Phosphoribosyl)-5-amino-4-(N-succinocarboxamide)-imidazole (AICARSYN-RXN)
   5'-phosphoribosyl-4-(N-succinocarboxamide)-5-aminoimidazole → fumarate + 5-amino-1-(5-phospho-D-ribosyl)imidazole-4-carboxamide  (cytosol)
   Genes: (S_ischiensis_contig71_18501_1) or (S_ischiensis_contig31_10068_1) or (S_ischiensis_contig31_10067_1)

Genes: S_ischiensis_contig71_18501_1, S_ischiensis_contig31_10068_1, S_ischiensis_contig31_10067_1, S_ischiensis_contig71_18538_1, S_ischiensis_contig20_6080_1, S_ischiensis_contig52_15029_1, S_ischiensis_contig40_12325_1